Vitamin B6 metabolism in unclassified Clostridiales 4 (metagenomic species pangenome msp_0796)
Subsystem of Gut microbiome atlas model msp_0796, a genome-scale metabolic model of unclassified Clostridiales 4 (metagenomic species pangenome msp_0796). It holds 4 reactions.
The model file names no subsystems; reactions are grouped by the subsystem or pathway that their identifiers have in BiGG, VMH, KEGG or MetaCyc, so a group may be only a fragment of its pathway.

1. ATP:pyridoxal 5'-phosphotransferase (rxn00124), EC 2.7.1.35
   ATP + Pyridoxal -> ADP + Pyridoxal phosphate  (cytosol)

2. Pyridoxine:NADP+ 4-oxidoreductase (rxn01249), EC 1.1.1.65
   NADPH + H+ + Pyridoxal -> NADP + Pyridoxol  (cytosol)

3. ATP:pyridoxal 5'-phosphotransferase (rxn01396), EC 2.7.1.35
   ATP + Pyridoxol -> ADP + Pyridoxine phosphate  (cytosol)

4. ATP:pyridoxal 5'-phosphotransferase (rxn01807), EC 2.7.1.35
   ATP + PM -> ADP + Pyridoxamine phosphate  (cytosol)